Pyrimidine degradation in Bordetella petrii DSM 12804

Genome GCF_000067205.1 (Betaproteobacteria); 7 of 7 orthologous groups present.

- SsuD, Pyrimidine monooxygenase RutA (COG2141; EC 1.14.99.46): BPET_RS05965 (WP_012248170.1, 323 aa), BPET_RS05975 (WP_012248172.1, 334 aa), BPET_RS05985 (WP_012248174.1, 325 aa), BPET_RS12150 (WP_012249313.1, 391 aa), BPET_RS12900 (WP_012249462.1, 339 aa)
- PncA, Ureidoacrylate amidohydrolase (COG1335; EC 3.5.1.110): BPET_RS00030 (WP_012247035.1, 208 aa), BPET_RS04455 (WP_012247894.1, 177 aa), BPET_RS11260 (WP_012249133.1, 209 aa), BPET_RS21005 (WP_012251026.1, 215 aa), BPET_RS23735 (WP_012251513.1, 189 aa)
- RidA, Enamine deaminase RidA (COG0251; EC 3.5.99.10): BPET_RS02785 (WP_012247578.1, 134 aa), BPET_RS03945 (WP_012247797.1, 156 aa), BPET_RS07055 (WP_012248379.1, 138 aa), BPET_RS07995 (WP_012248500.1, 137 aa), BPET_RS08805 (WP_012248654.1, 117 aa), BPET_RS11595 (WP_012249200.1, 128 aa), BPET_RS19295 (WP_012250694.1, 116 aa), BPET_RS20380 (WP_041863104.1, 134 aa), BPET_RS20940 (WP_012251012.1, 133 aa), BPET_RS24705 (WP_012251705.1, 126 aa)
- NfnB, Malonic semialdehyde reductase (COG0778; EC 1.1.1.298): BPET_RS07690 (WP_012248449.1, 196 aa), BPET_RS14550 (WP_012249779.1, 192 aa), BPET_RS22705 (WP_012251305.1, 205 aa), BPET_RS23500 (WP_012251468.1, 205 aa), BPET_RS24695 (WP_012251703.1, 227 aa)
- YdfG, 3-hydroxy acid dehydrogenase (COG4221; 1.1.1.298;EC 1.1.1.381): BPET_RS11395 (WP_012249160.1, 256 aa), BPET_RS12055 (WP_012249294.1, 242 aa)
- RutF, NADH-flavin reductase (COG1853; EC 1.5.1.42): BPET_RS04340 (WP_041862694.1, 170 aa), BPET_RS19235 (WP_012250681.1, 198 aa), BPET_RS19815 (WP_012250796.1, 214 aa), BPET_RS19915 (WP_041863093.1, 206 aa)
- UraA, Xanthine/uracil permease (COG2233): BPET_RS17960 (WP_012250435.1, 440 aa)
